Carbon fixation in photosynthetic organisms - Zobellia laminariae
KEGG pathway zla00710
Organism: Zobellia laminariae (Prokaryotes > Bacteria > Bacteroidota > Zobellia)
Projected from a reference pathway through KEGG orthologs, so not all of it need apply to this organism.
Only part of this genome's gene assignments is listed here.
Class: Metabolism > Energy metabolism

Reductive pentose phosphate cycle (Calvin cycle) (module M00165, partly present):
1) CO2 + D-Ribulose 1,5-bisphosphate => 3-Phospho-D-glycerate. Reaction R00024.
2) 3-Phospho-D-glycerate => 3-Phospho-D-glyceroyl phosphate. Reaction R01512.
3) 3-Phospho-D-glyceroyl phosphate => D-Glyceraldehyde 3-phosphate. D-Glyceraldehyde 3-phosphate + Orthophosphate + NAD+ <=> 3-Phospho-D-glyceroyl phosphate + NADH + H+ (R01061, EC 1.2.1.12). Catalysed by glyceraldehyde 3-phosphate dehydrogenase (phosphorylating): Q5W13_17200, gap (Q5W13_22345), gap (Q5W13_23660).
4) D-Glyceraldehyde 3-phosphate <=> Glycerone phosphate (R01015, EC 5.3.1.1). Catalysed by triosephosphate isomerase (TIM): tpiA (Q5W13_13855).
5) D-Glyceraldehyde 3-phosphate + Glycerone phosphate => D-Fructose 1,6-bisphosphate. D-Fructose 1,6-bisphosphate <=> Glycerone phosphate + D-Glyceraldehyde 3-phosphate (R01068, EC 4.1.2.13). Catalysed by fructose-bisphosphate aldolase, class I: Q5W13_01410.
6) D-Fructose 1,6-bisphosphate => D-Fructose 6-phosphate. D-Fructose 1,6-bisphosphate + H2O <=> D-Fructose 6-phosphate + Orthophosphate (R00762, EC 3.1.3.11). Catalysed by fructose-1,6-bisphosphatase I: fbp (Q5W13_06585).
7) D-Fructose 6-phosphate + D-Glyceraldehyde 3-phosphate <=> D-Erythrose 4-phosphate + D-Xylulose 5-phosphate (R01067, EC 2.2.1.1). Catalysed by transketolase: Q5W13_15180, Q5W13_15185.
8) D-Erythrose 4-phosphate + Glycerone phosphate => Sedoheptulose 1,7-bisphosphate. Sedoheptulose 1,7-bisphosphate <=> Glycerone phosphate + D-Erythrose 4-phosphate (R01829, EC 4.1.2.13). Catalysed by fructose-bisphosphate aldolase, class I: Q5W13_01410.
9) From the product of step 7: D-Erythrose 4-phosphate + D-Fructose 6-phosphate => Sedoheptulose 7-phosphate + D-Glyceraldehyde 3-phosphate. Sedoheptulose 7-phosphate + D-Glyceraldehyde 3-phosphate <=> D-Erythrose 4-phosphate + D-Fructose 6-phosphate (R08575, EC 2.2.1.2). Catalysed by transaldolase: fsa (Q5W13_16135), fsa (Q5W13_17530).
10) From the product of step 8: Sedoheptulose 1,7-bisphosphate => Sedoheptulose 7-phosphate. Reaction R01845.
11) Sedoheptulose 7-phosphate + D-Glyceraldehyde 3-phosphate <=> D-Ribose 5-phosphate + D-Xylulose 5-phosphate (R01641, EC 2.2.1.1). Catalysed by transketolase: Q5W13_15180, Q5W13_15185.
12) D-Ribose 5-phosphate <=> D-Ribulose 5-phosphate (R01056, EC 5.3.1.6). Catalysed by ribose 5-phosphate isomerase A: rpiA (Q5W13_02870); ribose 5-phosphate isomerase B: Q5W13_08355.
13) From the product of step 11: D-Xylulose 5-phosphate => D-Ribulose 5-phosphate. D-Ribulose 5-phosphate <=> D-Xylulose 5-phosphate (R01529, EC 5.1.3.1). Catalysed by ribulose-phosphate 3-epimerase: rpe (Q5W13_03715).
14) D-Ribulose 5-phosphate => D-Ribulose 1,5-bisphosphate. Reaction R01523.

Further reactions:
  Oxaloacetate => Phosphoenolpyruvate. ATP + Oxaloacetate <=> ADP + Phosphoenolpyruvate + CO2 (R00341, EC 4.1.1.49). Catalysed by phosphoenolpyruvate carboxykinase (ATP): pckA (Q5W13_10660).
